A KEGG organism pathway
Organism: Condylostylus longicornis (Eukaryotes > Animals > Insects > Diptera)
Derived from the reference map by orthology, which does not show that the pathway is active here.

## Reaction sequence 1 (genes listed for only part of it)
1) Acetyl-CoA <=> Acetoacetyl-CoA. 2 Acetyl-CoA <=> CoA + Acetoacetyl-CoA (R00238, EC 2.3.1.9). Catalysed by acetyl-CoA C-acetyltransferase: Acat1 (129606205), Acat2 (129606733).
2) Acetoacetyl-CoA + Acetyl-CoA => (S)-3-Hydroxy-3-methylglutaryl-CoA. (S)-3-Hydroxy-3-methylglutaryl-CoA + CoA <=> Acetyl-CoA + H2O + Acetoacetyl-CoA (R01978, EC 2.3.3.10). Catalysed by hydroxymethylglutaryl-CoA synthase: 129607267.
3) (S)-3-Hydroxy-3-methylglutaryl-CoA => Acetoacetate + Acetyl-CoA. (S)-3-Hydroxy-3-methylglutaryl-CoA <=> Acetyl-CoA + Acetoacetate (R01360, EC 4.1.3.4). Catalysed by hydroxymethylglutaryl-CoA lyase: 129618224, 129615846.
4) Acetoacetate <=> (R)-3-Hydroxybutanoate. (R)-3-Hydroxybutanoate + NAD+ <=> Acetoacetate + NADH + H+ (R01361, EC 1.1.1.30). Catalysed by 3-hydroxybutyrate dehydrogenase: sro (129611703), 129616706.
5) From the product of step 3: Acetoacetate => Acetone. Reaction R01366. No gene is listed for this step.

## Reaction sequence 2 (genes listed for only part of it)
1) L-Glutamate => 4-Aminobutanoate. L-Glutamate <=> 4-Aminobutanoate + CO2 (R00261, EC 4.1.1.15). Catalysed by glutamate decarboxylase: Gad1 (129612540).
2) 4-Aminobutanoate <=> Succinate semialdehyde. Reaction R01648 or R10178. No gene is listed for this step.
3) Succinate semialdehyde => Succinate. Succinate semialdehyde + NAD+ + H2O <=> Succinate + NADH + H+ (R00713, EC 1.2.1.24). Catalysed by succinate-semialdehyde dehydrogenase: Ssadh (129612073).

## Further reactions
- Acetoacetate <=> Acetoacetyl-CoA. Succinyl-CoA + Acetoacetate <=> Succinate + Acetoacetyl-CoA (R00410, EC 2.8.3.5). Catalysed by 3-oxoacid CoA-transferase: SCOT (129609091).
- Crotonoyl-CoA <=> (S)-3-Hydroxybutanoyl-CoA. (S)-3-Hydroxybutanoyl-CoA <=> Crotonoyl-CoA + H2O (R03026, EC 4.2.1.17). Catalysed by enoyl-CoA hydratase: Echs1 (129606255); enoyl-CoA hydratase / long-chain 3-hydroxyacyl-CoA dehydrogenase: Mtpalpha (129615133).
- (S)-3-Hydroxybutanoyl-CoA <=> Acetoacetyl-CoA. (S)-3-Hydroxybutanoyl-CoA + NAD+ <=> Acetoacetyl-CoA + NADH + H+ (R01975, EC 1.1.1.35). Catalysed by 3-hydroxyacyl-CoA dehydrogenase: 129613335.
- 2-Oxoglutarate => 2-Hydroxyglutarate. 2-Hydroxyglutarate + FAD <=> 2-Oxoglutarate + FADH2 (R03534, EC 1.1.99.2). Catalysed by 2-hydroxyglutarate dehydrogenase: L2HGDH (129615339).

Name of this pathway: Butanoate metabolism - Condylostylus longicornis
KEGG pathway clon00650
Class: Metabolism > Carbohydrate metabolism
